Organism: Rikenella microfusus. Proteins placed by automatic annotation (unreviewed entries).

Other members. Genes: lspA (NCTC11190_00498, A0A379MRP3)

Pathway: lipoprotein biosynthesis (signal peptide cleavage) (protein modification) in Rikenella microfusus.
